Gluconeogenesis in Bernardetia litoralis DSM 6794

Class: Carbohydrate biosynthesis. Proteins placed by automatic annotation (unreviewed entries).

Member: fructose-bisphosphatase (EC 3.1.3.11). Genes: fbp (Fleli_3546, I4API0)
  beta-D-fructose 1,6-bisphosphate + H2O = beta-D-fructose 6-phosphate + phosphate [RHEA:11064]
Member: triose-phosphate isomerase (EC 5.3.1.1). Genes: tpiA (Fleli_2890, I4AMQ6)
  D-glyceraldehyde 3-phosphate = dihydroxyacetone phosphate [RHEA:18585]
Member: phosphoenolpyruvate carboxykinase (ATP) (EC 4.1.1.49). Genes: pckA (Fleli_0046, I4AF22)
  oxaloacetate + ATP = phosphoenolpyruvate + ADP + CO2 [RHEA:18617]
